Organism: Solanum lycopersicum
Source: MapMan bin assignment (PLAZA 5.0)

Amylase activities (9):
- BAM1 (beta-amylase)
- LOC101254670 (alpha-amylase)
- Solyc02g066950.4
- Solyc08g077530.3
- LOC101257661 (alpha-amylase 3, chloroplastic)
- Solyc08g007130.4
- bmy3 (1,4-alpha-glucan-maltohydrolase)
- LOC101250886 (probable alpha-amylase 2)
- Solyc04g078930.4

Activities (3):
Solyc06g009220.4, Solyc11g008040.3, Solyc11g008050.1

Plastidial glucanotransferase (1):
LOC101250983

Plastidial alpha-glucan phosphorylase (2):
- LOC101248295 (alpha-1,4 glucan phosphorylase L-2 isozyme, chloroplastic/amyloplastic)
- PHO1a (plastidial alpha-glucan phosphorylase)

MapMan bin: Carbohydrate metabolism > starch metabolism > degradation > hydrolysis and phosphorolysis
Identifier: 3.2.3.3
Parent bin: Carbohydrate metabolism > starch metabolism > degradation
Child terms with annotated genes: Carbohydrate metabolism > starch metabolism > degradation > hydrolysis and phosphorolysis > amylase activities (9); Carbohydrate metabolism > starch metabolism > degradation > hydrolysis and phosphorolysis > starch-debranching activities (3); Carbohydrate metabolism > starch metabolism > degradation > hydrolysis and phosphorolysis > plastidial glucanotransferase (DPE1) (1); Carbohydrate metabolism > starch metabolism > degradation > hydrolysis and phosphorolysis > plastidial alpha-glucan phosphorylase (2)
